L-lysine degradation via saccharopine pathway in Rissa tridactyla

Class: Amino-acid degradation. Proteins placed by automatic annotation (unreviewed entries).

Sub-pathway: glutaryl-CoA from L-lysine
Step 1 of 6: saccharopine dehydrogenase (NAD(+), L-glutamate-forming) (EC 1.5.1.9); saccharopine dehydrogenase (NADP(+), L-lysine-forming) (EC 1.5.1.8). Genes: Aass (RISTRI_R05187, A0A7L3SR20)
  L-saccharopine + NAD(+) + H2O = (S)-2-amino-6-oxohexanoate + L-glutamate + NADH + H(+) [RHEA:24520]
  L-saccharopine + NADP(+) + H2O = L-lysine + 2-oxoglutarate + NADPH + H(+) [RHEA:19373]

Not placed at a step:
Other members. Genes: Dlst (RISTRI_R12066, A0A7L3SFI3)
